# Valine, leucine and isoleucine degradation - Paraperibacillus marinus
KEGG pathway pmaf00280
Organism: Paraperibacillus marinus (Prokaryotes > Bacteria > Bacilli > Paraperibacillus)
Genes are placed on KEGG's reference pathway by orthology. The organism may not use every step.
Only part of this genome's gene assignments is listed here.
Class: Metabolism > Amino acid metabolism

## Reactions
- 4-Methyl-2-oxopentanoate + Thiamin diphosphate => 3-Methyl-1-hydroxybutyl-ThPP. 4-Methyl-2-oxopentanoate + Thiamin diphosphate <=> 3-Methyl-1-hydroxybutyl-ThPP + CO2 (R07601, EC 1.2.4.4). Catalysed by 2-oxoisovalerate dehydrogenase E1 component subunit alpha: V1498_07280.
- 3-Methyl-1-hydroxybutyl-ThPP + Enzyme N6-(lipoyl)lysine <=> [Dihydrolipoyllysine-residue (2-methylpropanoyl)transferase] S-(3-methylbutanoyl)dihydrolipoyllysine + Thiamin diphosphate (R07602, EC 1.2.4.4). Catalysed by 2-oxoisovalerate dehydrogenase E1 component subunit alpha: V1498_07280.
- 3-Methylbutanoyl-CoA => 3-Methylcrotonyl-CoA. 3-Methylbutanoyl-CoA + FAD <=> 3-Methylcrotonyl-CoA + FADH2 (R04095, EC 1.3.8.7). Catalysed by acyl-CoA dehydrogenase: V1498_18605.
- 3-Methyl-2-oxobutanoic acid + Thiamin diphosphate => 2-Methyl-1-hydroxypropyl-ThPP. 3-Methyl-2-oxobutanoic acid + Thiamin diphosphate <=> 2-Methyl-1-hydroxypropyl-ThPP + CO2 (R07599, EC 1.2.4.4). Catalysed by 2-oxoisovalerate dehydrogenase E1 component subunit alpha: V1498_07280.
- 2-Methyl-1-hydroxypropyl-ThPP + Enzyme N6-(lipoyl)lysine <=> [Dihydrolipoyllysine-residue (2-methylpropanoyl)transferase] S-(2-methylpropanoyl)dihydrolipoyllysine + Thiamin diphosphate (R07600, EC 1.2.4.4). Catalysed by 2-oxoisovalerate dehydrogenase E1 component subunit alpha: V1498_07280.
- (S)-3-Methyl-2-oxopentanoic acid + Thiamin diphosphate => 2-Methyl-1-hydroxybutyl-ThPP. (S)-3-Methyl-2-oxopentanoic acid + Thiamin diphosphate <=> 2-Methyl-1-hydroxybutyl-ThPP + CO2 (R07603, EC 1.2.4.4). Catalysed by 2-oxoisovalerate dehydrogenase E1 component subunit alpha: V1498_07280.
- Enzyme N6-(lipoyl)lysine + 2-Methyl-1-hydroxybutyl-ThPP => [Dihydrolipoyllysine-residue (2-methylpropanoyl)transferase] S-(2-methylbutanoyl)dihydrolipoyllysine + Thiamin diphosphate. 2-Methyl-1-hydroxybutyl-ThPP + Enzyme N6-(lipoyl)lysine <=> [Dihydrolipoyllysine-residue (2-methylpropanoyl)transferase] S-(2-methylbutanoyl)dihydrolipoyllysine + Thiamin diphosphate (R07604, EC 1.2.4.4). Catalysed by 2-oxoisovalerate dehydrogenase E1 component subunit alpha: V1498_07280.
- (S)-2-Methylbutanoyl-CoA => 2-Methylbut-2-enoyl-CoA. (S)-2-Methylbutanoyl-CoA + Acceptor <=> 2-Methylbut-2-enoyl-CoA + Reduced acceptor (R03172, EC 1.3.8.7). Catalysed by acyl-CoA dehydrogenase: V1498_18605.
- Acetyl-CoA <=> Acetoacetyl-CoA. 2 Acetyl-CoA <=> CoA + Acetoacetyl-CoA (R00238, EC 2.3.1.9). Catalysed by acetyl-CoA C-acetyltransferase: V1498_21245.
- 2-Methylpropanoyl-CoA => 2-Methylprop-2-enoyl-CoA. 2-Methylpropanoyl-CoA + Acceptor <=> 2-Methylprop-2-enoyl-CoA + Reduced acceptor (R02661, EC 1.3.8.7). Catalysed by acyl-CoA dehydrogenase: V1498_18605.
- Acetoacetate <=> Acetoacetyl-CoA. Succinyl-CoA + Acetoacetate <=> Succinate + Acetoacetyl-CoA (R00410, EC 2.8.3.5). Catalysed by 3-oxoacid CoA-transferase subunit A: V1498_10320.
